# A6IIY6
Organism: Rattus norvegicus (translated from human by orthology)
Evidence: text mining, prediction, high-throughput screens or automatic expansion of pathway diagrams; not curated as such by hand
Identifier: A6IIY6

Text-mined or predicted regulation:
Sp1 (Transcription factor Sp1) induces transcription of A6IIY6 [ExTRI; PMID 23649655]
Transcription factors without a cited paper, each regulates transcription of A6IIY6: A0A8I5ZMQ8, Egr1, Ets1, Hnf4a [PAZAR, DoRothEA confidence D]